Dorso-ventral axis formation - Brachyistius frenatus (kelp perch)
KEGG pathway bfre04320
Organism: Brachyistius frenatus (kelp perch) (Eukaryotes > Animals > Fishes > other Teleostei)
The steps and any description are KEGG's general ones. This genome's genes are matched to them by orthology.
Class: Organismal Systems > Development and regeneration

[Interactions and regulation (reference wiring, genes placed by orthology)]
- egfra/138637040 [EGFR] activates grb2b.
- sos2/138634841 [SOS] binds grb2b.
- kras/138622380 [KRAS] binds grb2b.
- kras/138622380 [KRAS] activates braf.
- braf phosphorylates map2k1.
- map2k1 phosphorylates mapk1/mapk3.
- mapk1/mapk3 phosphorylates ets1.
- mapk1/mapk3 inhibits etv7/etv6.

[Genes]
- piwil2 (138625601): aubergine [K02156]
- piwil1 (138625687): aubergine [K02156]
- fmn2a (138617691): formin 2 [K02184]
- fmn2b (138626860): formin 2 [K02184]
- 138625524: Notch 1 [K02599]
- notch1a (138630966): Notch 1 [K02599]
- cpeb3 (138615979): cytoplasmic polyadenylation element-binding protein [K02602]
- 138620014: cytoplasmic polyadenylation element-binding protein [K02602]
- cpeb2 (138621324): cytoplasmic polyadenylation element-binding protein [K02602]
- cpeb4b (138632623): cytoplasmic polyadenylation element-binding protein [K02602]
- cpeb1b (138633560): cytoplasmic polyadenylation element-binding protein [K02602]
- ets1 (138629256): C-ets-1 [K02678]
- sos2 (138632259): son of sevenless [K03099]
- 138634841: son of sevenless [K03099]
- etv7 (138614142): ETS translocation variant 6/7 [K03211]
- etv6 (138621782): ETS translocation variant 6/7 [K03211]
- egfra (138617336): epidermal growth factor receptor [K04361; EC 2.7.10.1]
- 138637040: epidermal growth factor receptor [K04361; EC 2.7.10.1]
- grb2b (138622439): (RefSeq) growth factor receptor-bound protein 2b [K04364]
- braf (138631289): B-Raf proto-oncogene serine/threonine-protein kinase [K04365; EC 2.7.11.1]
- map2k1 (138626580): mitogen-activated protein kinase kinase 1 [K04368; EC 2.7.12.2]
- mapk1 (138625206): mitogen-activated protein kinase 1/3 [K04371; EC 2.7.11.24]
- mapk3 (138627605): mitogen-activated protein kinase 1/3 [K04371; EC 2.7.11.24]
- 138622380: GTPase KRas [K07827]
- kras (138622845): (RefSeq) GTPase KRas [K07827]
- notch2 (138618906): Notch 2 [K20994]
- notch3 (138630943): Notch 3 [K20995]
